Reactions with no subsystem in unclassified Parabacteroides (metagenomic species pangenome msp_0443) (part 1 of 3)
Subsystem of Gut microbiome atlas model msp_0443, a genome-scale metabolic model of unclassified Parabacteroides (metagenomic species pangenome msp_0443). It holds 551 reactions.

reaction | equation | compartment | EC | gene rule | PMID
Ferrocytochrome-c:hydrogen-peroxide oxidoreductase | H2O2 + 2 H+ + 2 Cytochrome c2+ -> 2 H2O + 2 Cytochrome c3+ | cytosol | 1.11.1.5 | - | -
CoA:NAD+ oxidoreductase | NADH + H+ + CoA-disulfide -> NAD + 2 CoA | cytosol | 1.8.1.14 | - | -
Triphosphate phosphohydrolase | Phosphate + PPi -> H2O + Triphosphate | cytosol | 3.6.1.25, 3.6.1.1 | - | -
ATP:polyphosphate phosphotransferase | ADP + H+ + Triphosphate -> ATP + PPi | cytosol | 2.7.4.1 | - | -
adenylate kinase (Inorganic triphosphate) | AMP + H+ + Triphosphate <-> ADP + PPi | cytosol | 2.7.4.3 | - | -
(S)-Lactate adenylohydrolase | H2O + P1,P2-Bis(5'-adenosyl) triphosphate <-> ADP + AMP | cytosol | 3.6.1.29 | - | -
S-Adenosyl-L-homocysteine aminohydrolase | NH3 + S-Inosyl-L-homocysteine -> H2O + S-Adenosyl-homocysteine + H+ | cytosol | 3.5.4.28 | - | -
S-Adenosyl-L-methionine:uroporphyrin-III C-methyltransferase | 2 S-Adenosyl-L-methionine + 2 H+ + Uroporphyrin III <-> 2 S-Adenosyl-homocysteine + Sirohydrochlorin | cytosol | 2.1.1.107 | - | -
S-adenosyl-L-methionine:arsenite As-methyltransferase | S-Adenosyl-L-methionine + Arsenite <-> S-Adenosyl-homocysteine + 2 H+ + Methylarsonate | cytosol | 2.1.1.137 | - | -
S-adenosyl-L-methionine:cobalt-factor-II C20-methyltransferase | S-Adenosyl-L-methionine + Cobalt-precorrin 2 <-> S-Adenosyl-homocysteine + H+ + Cobalt-precorrin 3 | cytosol | 2.1.1.151 | - | -
uroporphyrinogen methyltransferase | 2 S-Adenosyl-L-methionine + UroporphyrinogenIII <-> 2 S-Adenosyl-homocysteine + 4 H+ + Sirohydrochlorin | cytosol | 2.1.1.107 | - | -
sirohydrochlorin ferrochelatase | Fe2+ + Sirohydrochlorin <-> 2 H+ + Siroheme | cytosol | - | - | -
Biomass_Bacteria | 54.613 H2O + 59.98 ATP + 0.001787 NAD + 4.5e-05 NADH + 0.000335 NADPH + 0.000112 NADP + 0.000168 CoA + 0.01128 NH3 + 0.000223 FAD + 0.000223 Pyridoxal phosphate + 0.000223 S-Adenosyl-L-methionine + 0.000279 Acetyl-CoA + 0.2557 L-Glutamate + 0.000223 Heme + 0.003008 Mn2+ + 0.5953 Glycine + 0.003008 Zn2+ + 0.4991 L-Alanine + 0.2091 GTP + 0.3334 L-Lysine + 0.2342 L-Aspartate + 0.000223 GSH + 0.00376 Sulfate + 0.2874 L-Arginine + 0.1298 CTP + 0.2557 L-Glutamine + 0.2097 L-Serine + 0.000223 TPP + 0.003008 Cu2+ + 0.1493 L-Methionine + 0.1401 UTP + 0.004512 Ca2+ + 0.05523 L-Tryptophan + 0.18 L-Phenylalanine + 0.134 L-Tyrosine + 3.1e-05 Malonyl-CoA + 9.8e-05 Succinyl-CoA + 0.08899 L-Cysteine + 0.000223 Tetrahydrofolate + 0.004512 Cl- + 0.4378 L-Leucine + 0.02481 dATP + 0.03327 Putrescine + 0.0921 L-Histidine + 0.000223 5-10-Methylenetetrahydrofolate + 0.2148 L-Proline + 0.2342 L-Asparagine + 0.003008 Co2+ + 0.4119 L-Valine + 0.2465 L-Threonine + 0.000223 10-Formyltetrahydrofolate + 0.000223 Chorismate + 0.000223 Riboflavin + 0.02561 dGTP + 0.007519 Mg + 0.006744 Spermidine + 0.2823 L-Isoleucine + 0.000223 5-Methyltetrahydrofolate + 0.02561 dCTP + 0.02481 TTP + 0.000223 Siroheme + 5.5e-05 Bactoprenyl diphosphate + 0.006767 Fe2+ + 0.006767 fe3 + 0.001345 two linked disacharide tripeptide murein units (uncrosslinked, middle of chain) + 0.000605 two disacharide linked murein units, tripeptide crosslinked tetrapeptide (A2pm->D-ala) (middle of chain) + 0.005381 two linked disacharide tetrapeptide murein units (uncrosslinked, middle of chain) + 0.005448 two disacharide linked murein units, tetrapeptide corsslinked tetrapeptide (A2pm->D-ala) (middle of chain) + 0.000673 three disacharide linked murein units (tetrapeptide crosslinked tetrapeptide (A2pm->D-ala) & tetrapeptide corsslinked tetrapeptide (A2pm->D-ala)) (middle of chain) -> 59.81 ADP + 58.8062 Phosphate + 0.7498 PPi + 59.81 H+ + Biomass | cytosol | - | - | -
Acetyl-CoA:glycine C-acetyltransferase | CoA + 2-Amino-acetoacetate -> Acetyl-CoA + Glycine | cytosol | 2.3.1.29 | - | -
Acetyl-CoA:maltose O-acetyltransferase | Acetyl-CoA + Maltose -> CoA + Acetyl-maltose | cytosol | 2.3.1.79 | - | -
Acetyl-CoA:chloramphenicol O3-acetyltransferase | Acetyl-CoA + Chloramphenicol -> CoA + Chloramphenicol 3-acetate | cytosol | 2.3.1.28 | - | -
Acyl-CoA:beta-D-galactoside 6-acetyltransferase | Acetyl-CoA + beta-D-Galactoside -> CoA + 6-Acetyl-beta-D-galactoside | cytosol | 2.3.1.18 | - | -
Acetyl-CoA:carbon-dioxide ligase (ADP-forming) | Acetyl-CoA + Carboxybiotin-carboxyl-carrier protein -> Malonyl-CoA + Holo-[carboxylase] | cytosol | 6.4.1.2 | - | -
biotin-carboxyl-carrier-protein:carbon-dioxide ligase (ADP-forming) | ATP + H2CO3 + Holo-[carboxylase] <-> ADP + Phosphate + H+ + Carboxybiotin-carboxyl-carrier protein | cytosol | 6.3.4.14 | - | -
Acetyl-CoA:heparan-alpha-D-glucosaminide N-acetyltransferase | Acetyl-CoA + Heparan sulfate alpha-D-glucosaminide <-> CoA + Heparan sulfate N-acetyl-alpha-D-glucosaminide | cytosol | 2.3.1.78 | - | -
D-glucose O-acetyltransferase | Acetyl-CoA + D-Glucose -> CoA + 6-Acetyl-D-glucose | cytosol | 2.3.1.79 | - | -
Spermidine acetyltransferase (N8) | Acetyl-CoA + Spermidine -> CoA + H+ + N8-Acetylspermidine | cytosol | 2.3.1.57 | - | -
Spermidine acetyltransferase (spermine) | 2 Acetyl-CoA + Spermine -> 2 CoA + 2 H+ + N1,N12-Diacetylspermine | cytosol | 2.3.1.57 | - | -
acetyl-CoA:phosphinothricin N-acetyltransferase | Acetyl-CoA + Phosphinothricin <-> CoA + N-Acetylphinothricin | cytosol | 2.3.1.183 | - | -
Glycodeoxycholate amidohydrolase | H2O + Glycodeoxycholate <-> Glycine + Deoxycholate | cytosol | 3.5.1.24 | - | -
aminopeptidase (pro-gly) | H2O + L-Prolinylglycine <-> Glycine + L-Proline | cytosol | 3.4.11.2 | - | -
glycine-cleavage complex (lipoamide), mitochondrial | Glycine + H+ + Lipoamide <-> CO2 + S-aminomethyldihydrolipoamide | cytosol | 1.4.4.2 | - | -
glycine-cleavage system (lipoamide) irreversible, mitochondrial | Tetrahydrofolate + S-aminomethyldihydrolipoamide <-> NH3 + 5-10-Methylenetetrahydrofolate + Dihydrolipoamide | cytosol | 2.1.2.10 | - | -
5-Methyltetrahyfrofolate:(acceptor) oxidoreductase | 5-10-Methylenetetrahydrofolate + FADH2 <-> FAD + 5-Methyltetrahydrofolate | cytosol | 1.5.1.20, 1.7.99.5 | - | -
TMDSf | 5-10-Methylenetetrahydrofolate + dUMP + FMNH2 <-> FMN + Tetrahydrofolate + dTMP | cytosol | 2.1.1.45 | - | -
PDH2 | CoA + Pyruvate + FMN + H+ -> CO2 + Acetyl-CoA + FMNH2 | cytosol | 1.2.7.1 | - | -
5,6,7,8-Tetrahydrofolate:NAD+ oxidoreductase | NAD + Tetrahydrofolate -> NADH + 3 H+ + Folate | cytosol | 1.5.1.3 | - | -
5,6,7,8-Tetrahydrofolate:NADP+ oxidoreductase | NADP + Tetrahydrofolate -> NADPH + 3 H+ + Folate | cytosol | 1.5.1.3 | - | -
Dihydrolipoamide:NAD+ oxidoreductase | NAD + Dihydrolipoamide <-> NADH + H+ + Lipoamide | cytosol | 1.8.1.4 | - | -
3-methyl-2-oxobutanoate:[dihydrolipoyllysine-residue | H+ + 3-Methyl-2-oxobutanoate + Lipoamide -> CO2 + S-(2-Methylpropionyl)-dihydrolipoamide | cytosol | 1.2.4.4 | - | -
4-methyl-2-oxopentanoate:[dihydrolipoyllysine-residue | H+ + 4MOP + Lipoamide -> CO2 + S-(3-Methylbutanoyl)-dihydrolipoamide | cytosol | 1.2.4.4 | - | -
(S)-3-Methyl-2-oxopentanoate:[dihydrolipoyllysine-residue | H+ + Lipoamide + 3MOP -> CO2 + S-(2-Methylbutanoyl)-dihydrolipoamide | cytosol | 1.2.4.4 | - | -
4-methyl-2-oxopentanoate:[dihydrolipoyllysine-residue | H+ + 4MOP + Lipoamide -> CO2 + S-(3-Methylbutanoyl)-dihydrolipoamide-E | cytosol | 1.2.4.4 | - | -
(S)-3-Methyl-2-oxopentanoate:[dihydrolipoyllysine-residue | H+ + Lipoamide + 3MOP -> CO2 + S-(2-Methylbutanoyl)-dihydrolipoamide-E | cytosol | 1.2.4.4 | - | -
Glutaryl-CoA:dihydrolipoamide S-succinyltransferase | Glutaryl-CoA + Dihydrolipoamide <-> CoA + S-Glutaryldihydrolipoamide | cytosol | 2.3.1.61 | - | -
thiazole phosphate synthesis (xylulose 5-phosphate), yeast-specific | Glycine + H+ + L-Cysteine + D-Xylulose5-phosphate + O-Acetyl-L-homoserine -> 3 H2O + CO2 + NH3 + Pyruvate + Acetate + GABA + 4-Methyl-5--2-phosphoethyl-thiazole | cytosol | - | - | -
Cystathionine L-homocysteine-lyase (deaminating) | H2O + Cystathionine <-> NH3 + Pyruvate + Homocysteine | cytosol | 4.4.1.8 | - | -
2-Acetolactate pyruvate-lyase (carboxylating) | TPP + ALCTT <-> Pyruvate + 2-Hydroxyethyl-ThPP | cytosol | 2.2.1.6 | - | -
rxn05938 | CoA + Pyruvate + Oxidizedferredoxin -> CO2 + Acetyl-CoA + H+ + Reducedferredoxin | cytosol | 1.2.7.1 | - | -
Ferredoxin:NADP+ oxidoreductase | NADP + H+ + Reducedferredoxin <-> NADPH + Oxidizedferredoxin | cytosol | 1.18.1.2 | - | -
Reduced ferredoxin:H+ oxidoreductase | 2 Oxidizedferredoxin + H2 -> 2 H+ + 2 Reducedferredoxin | cytosol | 1.12.7.2 | - | -
2-oxoglutarate synthase (rev) | CO2 + H+ + Succinyl-CoA + Reducedferredoxin <-> CoA + 2-Oxoglutarate + Oxidizedferredoxin | cytosol | 1.2.7.3 | - | -
4-Hydroxy-L-glutamate:2-oxoglutarate aminotransferase | 2-Oxoglutarate + 4-Hydroxy-L-glutamate <-> L-Glutamate + 4-Hydroxy-2-oxoglutarate | cytosol | 2.6.1.23, 2.6.1.1 | - | -
10-Formyltetrahydrofolate:L-glutamate ligase (ADP-forming) | ATP + L-Glutamate + 10-Formyltetrahydrofolate -> ADP + Phosphate + H+ + 10-Formyl-THF-L-glutamate | cytosol | 6.3.2.12, 6.3.2.17 | - | -
10-Formyltetrahydrofolyl L-glutamate:L-glutamate gamma-ligase | ATP + L-Glutamate + 10-Formyl-THF-L-glutamate -> ADP + Phosphate + H+ + 10-Formyl-THF-polyglutamate | cytosol | 6.3.2.17 | - | -
D-Lysine:2-oxoglutarate aminotransferase | 2-Oxoglutarate + D-Lysine <-> L-Glutamate + 2-Oxo-6-aminocaproate | cytosol | 2.6.1.21 | - | -
(2S)-2-amino-4-deoxychorismate:L-glutamate aminotransferase | L-Glutamate + 2-Amino-2-deoxyisochorismate <-> L-Glutamine + Chorismate | cytosol | 2.6.1.86 | - | -
Oxalosuccinate:NADP+ oxidoreductase (decarboxylating) | NADPH + CO2 + 2-Oxoglutarate -> NADP + 2 H+ + Oxalosuccinate | cytosol | 1.1.1.42 | - | -
rxn11732 | NADH + 2-Oxoglutarate + H+ -> NAD + 2-Hydroxyglutarate | cytosol | 1.1.1.95 | - | -
rxn11735 | ATP + 2-Oxoglutarate + H2CO3 -> ADP + Phosphate + H+ + Oxalosuccinate | cytosol | 6.4.1.7 | - | -
2-oxobutanoate:ferredoxin 2-oxidoreductase (CoA-propionylating) | CoA + 2-Oxobutyrate + Oxidizedferredoxin <-> CO2 + H+ + Propionyl-CoA + Reducedferredoxin | cytosol | 1.2.7.1, 1.2.7.2 | - | -
3-(indol-3-yl)pyruvate:ferredoxin oxidoreductase | CO2 + H+ + S-2-(Indol-3-yl)acetyl-CoA + Reducedferredoxin -> CoA + Indolepyruvate + Oxidizedferredoxin | cytosol | 1.2.7.8 | - | -
rxn90004 | Pyruvate + dCTP <-> Phosphoenolpyruvate + dCDP | cytosol | 2.7.1.40 | - | -
CTP:pyruvate O2-phosphotransferase | Phosphoenolpyruvate + CDP -> Pyruvate + CTP | cytosol | 2.7.1.40 | - | -
rxn90005 | Pyruvate + TTP <-> Phosphoenolpyruvate + dTDP | cytosol | 2.7.1.40 | - | -
UTP:pyruvate O2-phosphotransferase | UDP + Phosphoenolpyruvate -> Pyruvate + UTP | cytosol | 2.7.1.40 | - | -
UTP:D-fructose-6-phosphate 1-phosphotransferase | UTP + D-fructose-6-phosphate -> UDP + D-fructose-1,6-bisphosphate | cytosol | 2.7.1.11 | - | -
UTP:Sedoheptulose 7-phosphate 1-phosphotransferase | UTP + Sedoheptulose7-phosphate -> UDP + Sedoheptulose 1,7-bisphosphate | cytosol | 2.7.1.11 | - | -
UDP-N-acetylglucosamine diphosphorylase | UTP + N-Acetyl-D-glucosamine1-phosphate <-> PPi + UDP-N-acetyl-D-galactosamine | cytosol | 2.7.7.23 | - | -
UDP-N-acetyl-D-galactosamine pyrophosphohydrolase (periplasm) | H2O + UDP-N-acetyl-D-galactosamine -> UMP + N-Acetyl-D-galactosamine 1-phosphate | cytosol | 3.6.1.45 | - | -
UDPMurAc(oyl-L-Ala-D-gamma-Glu-L-Lys-D-Ala-D-Ala):undecaprenyl- | Undecaprenylphosphate + UDP-N-acetylmuramoyl-L-alanyl-D-glutamyl-L-lysyl-D-alanyl-D-alanine <-> UMP + N-acetylmuramoyl-L-alanyl-D-glutamyl-L-lysyl-D-alanyl-D-alanine-diphosphoundecaprenol | cytosol | 2.7.8.13 | - | -
UDP-N-acetylglucosamine-N-acetylmuramyl-(pentapeptide)pyrophosphoryl-undecaprenol N-acetylglucosamine transferase | UDP-N-acetylglucosamine + N-acetylmuramoyl-L-alanyl-D-glutamyl-L-lysyl-D-alanyl-D-alanine-diphosphoundecaprenol <-> UDP + Undecaprenyl-diphospho-N-acetylmuramoyl-(N-acetylglucosamine)-L-alanyl-D-glutamyl-L-lysyl-D-alanyl-D-alanine | cytosol | 2.4.1.227 | - | -
Undecaprenyl-diphospho-N-acetylmuramoyl-(N-acetylglucosamine)- | ATP + NH3 + Undecaprenyl-diphospho-N-acetylmuramoyl-(N-acetylglucosamine)-L-alanyl-D-glutamyl-L-lysyl-D-alanyl-D-alanine -> ADP + Phosphate + H+ + Undecaprenyl-diphospho-N-acetylmuramoyl-(N-acetylglucosamine)-L-alanyl-D-glutaminyl-L-lysyl-D-alanyl-D-alanine | cytosol | 6.3.1.2 | - | -
N-acetyl-D-galactosamine 1-phosphatase (periplasm) | H2O + N-Acetyl-D-galactosamine 1-phosphate -> Phosphate + H+ + N-Acetyl-D-chondrosamine | cytosol | 3.1.3.10 | - | -
ITP:pyruvate O2-phosphotransferase | Phosphoenolpyruvate + IDP -> Pyruvate + ITP | cytosol | 2.7.1.40 | - | -
ITP:D-fructose-6-phosphate 1-phosphotransferase | ITP + D-fructose-6-phosphate -> IDP + D-fructose-1,6-bisphosphate | cytosol | 2.7.1.11 | - | -
adentylate kinase (ITP) | AMP + ITP <-> ADP + IDP | cytosol | 2.7.4.3 | - | -
ITP:Sedoheptulose 7-phosphate 1-phosphotransferase | ITP + Sedoheptulose7-phosphate -> IDP + Sedoheptulose 1,7-bisphosphate | cytosol | 2.7.1.11 | - | -
CTP:D-fructose-6-phosphate 1-phosphotransferase | CTP + D-fructose-6-phosphate -> CDP + D-fructose-1,6-bisphosphate | cytosol | 2.7.1.11 | - | -
CTP:Sedoheptulose 7-phosphate 1-phosphotransferase | CTP + Sedoheptulose7-phosphate -> CDP + Sedoheptulose 1,7-bisphosphate | cytosol | 2.7.1.11 | - | -
CTP:N-acylneuraminate cytidylyltransferase | CTP + N-Acylneuraminate -> PPi + CMP-N-acylneuraminate | cytosol | 2.7.7.43 | - | -
CDP-diacylglycerol synthetase (n-C12:0) | CTP + 1,2-didodecanoyl-sn-glycerol 3-phosphate <-> PPi + CDP-1,2-didodecanoylglycerol | cytosol | 2.7.7.41 | - | -
Phosphatidylserine syntase (n-C12:0) | L-Serine + CDP-1,2-didodecanoylglycerol -> CMP + H+ + phosphatidylserine didodecanoyl | cytosol | 2.7.8.8 | - | -
Phosphatidylserine decarboxylase (n-C12:0) | 2 H+ + phosphatidylserine didodecanoyl <-> CO2 + phosphatidylethanolamine didodecanoyl | cytosol | 4.1.1.65 | - | -
Phospholipase A1 (phosphatidylethanolamine, n-C12:0) (periplasm) | H2O + phosphatidylethanolamine didodecanoyl -> H+ + ddca + 2-Acyl-sn-glycero-3-phosphoethanolamine dodecanoyl | cytosol | 3.1.1.32 | - | -
fatty-acid-CoA ligase (dodecanoate transport via vectoral Co-A coupling) | ATP + CoA + H+ + ddca -> PPi + AMP + Lauroyl-CoA | cytosol | 6.2.1.3 | - | -
Lysophospholipase L2 (2-acylglycerophosphoethanolamine, n-C12:0) | H2O + 2-Acyl-sn-glycero-3-phosphoethanolamine dodecanoyl -> H+ + Glycerophosphoethanolamine + ddca | cytosol | 3.1.1.5 | - | -
Phospholipase A2 (phosphatidylethanolamine, n-C12:0) (periplasm) | H2O + phosphatidylethanolamine didodecanoyl -> H+ + ddca + 1-Acyl-sn-glycero-3-phosphoethanolamine dodecanoyl | cytosol | 3.1.1.4 | - | -
Lysophospholipase L1 (2-acylglycerophosphoethanolamine, n-C12:0) (periplasm) | H2O + 1-Acyl-sn-glycero-3-phosphoethanolamine dodecanoyl -> H+ + Glycerophosphoethanolamine + ddca | cytosol | 3.1.1.5 | - | -
CDP-diacylglycerol synthetase (n-C14:0) | CTP + 1,2-ditetradecanoyl-sn-glycerol 3-phosphate <-> PPi + CDP-1,2-ditetradecanoylglycerol | cytosol | 2.7.7.41 | - | -
Phosphatidylserine syntase (n-C14:0) | L-Serine + CDP-1,2-ditetradecanoylglycerol -> CMP + H+ + phosphatidylserine ditetradecanoyl | cytosol | 2.7.8.8 | - | -
Phosphatidylserine decarboxylase (n-C14:0) | 2 H+ + phosphatidylserine ditetradecanoyl <-> CO2 + phosphatidylethanolamine ditetradecanoyl | cytosol | 4.1.1.65 | - | -
Phospholipase A1 (phosphatidylethanolamine, n-C14:0) (periplasm) | H2O + phosphatidylethanolamine ditetradecanoyl -> H+ + Myristic acid + 2-Acyl-sn-glycero-3-phosphoethanolamine tetradecanoyl | cytosol | 3.1.1.32 | - | -
Lysophospholipase L2 (2-acylglycerophosphoethanolamine, n-C14:0) | H2O + 2-Acyl-sn-glycero-3-phosphoethanolamine tetradecanoyl -> H+ + Glycerophosphoethanolamine + Myristic acid | cytosol | 3.1.1.5 | - | -
Phospholipase A2 (phosphatidylethanolamine, n-C14:0) (periplasm) | H2O + phosphatidylethanolamine ditetradecanoyl -> H+ + Myristic acid + 1-Acyl-sn-glycero-3-phosphoethanolamine tetradecanoyl | cytosol | 3.1.1.4 | - | -
Lysophospholipase L1 (2-acylglycerophosphoethanolamine, n-C14:0) (periplasm) | H2O + 1-Acyl-sn-glycero-3-phosphoethanolamine tetradecanoyl -> H+ + Glycerophosphoethanolamine + Myristic acid | cytosol | 3.1.1.5 | - | -
CDP-diacylglycerol synthetase (n-C14:1) | CTP + 1,2-ditetradec-7-enoyl-sn-glycerol 3-phosphate <-> PPi + CDP-1,2-ditetradec-7-enoylglycerol | cytosol | 2.7.7.41 | - | -
Phosphatidylserine syntase (n-C14:1) | L-Serine + CDP-1,2-ditetradec-7-enoylglycerol -> CMP + H+ + phosphatidylserine ditetradec-7-enoyl | cytosol | 2.7.8.8 | - | -
Phosphatidylserine decarboxylase (n-C14:1) | 2 H+ + phosphatidylserine ditetradec-7-enoyl <-> CO2 + phosphatidylethanolamine ditetradec-7-enoyl | cytosol | 4.1.1.65 | - | -
Phospholipase A1 (phosphatidylethanolamine, n-C14:1) (periplasm) | H2O + phosphatidylethanolamine ditetradec-7-enoyl -> H+ + tetradecenoate + 2-Acyl-sn-glycero-3-phosphoethanolamine tetradec-7-enoyl | cytosol | 3.1.1.32 | - | -
fatty-acid-CoA ligase (tetradecenoate transport via vectoral Co-A coupling) | ATP + CoA + H+ + tetradecenoate -> PPi + AMP + Tetradecenoyl-CoA | cytosol | 6.2.1.3 | - | -
Lysophospholipase L2 (2-acylglycerophosphoethanolamine, n-C14:1) | H2O + 2-Acyl-sn-glycero-3-phosphoethanolamine tetradec-7-enoyl -> H+ + Glycerophosphoethanolamine + tetradecenoate | cytosol | 3.1.1.5 | - | -
Phospholipase A2 (phosphatidylethanolamine, n-C14:1) (periplasm) | H2O + phosphatidylethanolamine ditetradec-7-enoyl -> H+ + tetradecenoate + 1-Acyl-sn-glycero-3-phosphoethanolamine tetradec-7-enoyl | cytosol | 3.1.1.4 | - | -
Lysophospholipase L1 (2-acylglycerophosphoethanolamine, n-C14:1) (periplasm) | H2O + 1-Acyl-sn-glycero-3-phosphoethanolamine tetradec-7-enoyl -> H+ + Glycerophosphoethanolamine + tetradecenoate | cytosol | 3.1.1.5 | - | -
CDP-diacylglycerol synthetase (n-C16:0) | CTP + 1,2-dihexadecanoyl-sn-glycerol 3-phosphate <-> PPi + CDP-1,2-dihexadecanoylglycerol | cytosol | 2.7.7.41 | - | -
Phosphatidylserine syntase (n-C16:0) | L-Serine + CDP-1,2-dihexadecanoylglycerol -> CMP + H+ + phosphatidylserine dihexadecanoyl | cytosol | 2.7.8.8 | - | -
Phosphatidylserine decarboxylase (n-C16:0) | 2 H+ + phosphatidylserine dihexadecanoyl <-> CO2 + phosphatidylethanolamine dihexadecanoyl | cytosol | 4.1.1.65 | - | -
Phospholipase A1 (phosphatidylethanolamine, n-C16:0) (periplasm) | H2O + phosphatidylethanolamine dihexadecanoyl -> H+ + Palmitate + 2-Acyl-sn-glycero-3-phosphoethanolamine (n-C16:0) | cytosol | 3.1.1.32 | - | -
Lysophospholipase L2 (2-acylglycerophosphoethanolamine, n-C16:0) | H2O + 2-Acyl-sn-glycero-3-phosphoethanolamine (n-C16:0) -> H+ + Palmitate + Glycerophosphoethanolamine | cytosol | 3.1.1.5 | - | -
Phospholipase A2 (phosphatidylethanolamine, n-C16:0) (periplasm) | H2O + phosphatidylethanolamine dihexadecanoyl -> H+ + Palmitate + 1-Acyl-sn-glycero-3-phosphoethanolamine hexadecanoyl | cytosol | 3.1.1.4 | - | -
Lysophospholipase L1 (2-acylglycerophosphoethanolamine, n-C16:0) (periplasm) | H2O + 1-Acyl-sn-glycero-3-phosphoethanolamine hexadecanoyl -> H+ + Palmitate + Glycerophosphoethanolamine | cytosol | 3.1.1.5 | - | -
CDP-diacylglycerol synthetase (n-C16:1) | CTP + 1,2-dihexadec-9-enoyl-sn-glycerol 3-phosphate <-> PPi + CDP-1,2-dihexadec-9-enoylglycerol | cytosol | 2.7.7.41 | - | -
Phosphatidylserine syntase (n-C16:1) | L-Serine + CDP-1,2-dihexadec-9-enoylglycerol -> CMP + H+ + phosphatidylserine dihexadec-9-enoyl | cytosol | 2.7.8.8 | - | -
Phosphatidylserine decarboxylase (n-C16:1) | 2 H+ + phosphatidylserine dihexadec-9-enoyl <-> CO2 + phosphatidylethanolamine dihexadec-9enoyl | cytosol | 4.1.1.65 | - | -
cyclopropane fatty acid synthase (Phosphatidylethanolamine, n-C16:0) | 2 S-Adenosyl-L-methionine + phosphatidylethanolamine dihexadec-9enoyl -> 2 S-Adenosyl-homocysteine + 3 H+ + cyclopropane phosphatidylethanolamine dihexadec-9,10-cyclo-anoyl | cytosol | 2.1.1.79 | - | -
Phospholipase A1 (phosphatidylethanolamine, n-C16:1) (periplasm) | H2O + phosphatidylethanolamine dihexadec-9enoyl -> H+ + hexadecenoate + 2-Acyl-sn-glycero-3-phosphoethanolamine hexadec-9-enoyl | cytosol | 3.1.1.32 | - | -
fatty-acid-CoA ligase (hexadecenoate transport via vectoral Co-A coupling) | ATP + CoA + H+ + hexadecenoate -> PPi + AMP + Hexadecenoyl-CoA | cytosol | 6.2.1.3 | - | -
Lysophospholipase L2 (2-acylglycerophosphoethanolamine, n-C16:1) | H2O + 2-Acyl-sn-glycero-3-phosphoethanolamine hexadec-9-enoyl -> H+ + Glycerophosphoethanolamine + hexadecenoate | cytosol | 3.1.1.5 | - | -
Phospholipase A2 (phosphatidylethanolamine, n-C16:1) (periplasm) | H2O + phosphatidylethanolamine dihexadec-9enoyl -> H+ + hexadecenoate + 1-Acyl-sn-glycero-3-phosphoethanolamine hexadec-9-enoyl | cytosol | 3.1.1.4 | - | -
Lysophospholipase L1 (2-acylglycerophosphoethanolamine, n-C16:1) (periplasm) | H2O + 1-Acyl-sn-glycero-3-phosphoethanolamine hexadec-9-enoyl -> H+ + Glycerophosphoethanolamine + hexadecenoate | cytosol | 3.1.1.5 | - | -
CDP-diacylglycerol synthetase (n-C18:0) | CTP + 1,2-dioctadecanoyl-sn-glycerol 3-phosphate <-> PPi + CDP-1,2-dioctadecanoylglycerol | cytosol | 2.7.7.41 | - | -
Phosphatidylserine syntase (n-C18:0) | L-Serine + CDP-1,2-dioctadecanoylglycerol -> CMP + H+ + phosphatidylserine dioctadecanoyl | cytosol | 2.7.8.8 | - | -
Phosphatidylserine decarboxylase (n-C18:0) | 2 H+ + phosphatidylserine dioctadecanoyl <-> CO2 + phosphatidylethanolamine dioctadecanoyl | cytosol | 4.1.1.65 | - | -
Phospholipase A1 (phosphatidylethanolamine, n-C18:0) (periplasm) | H2O + phosphatidylethanolamine dioctadecanoyl -> H+ + ocdca + 2-Acyl-sn-glycero-3-phosphoethanolamine (n-C18:0) | cytosol | 3.1.1.32 | - | -
fatty-acid-CoA ligase (octadecanoate transport via vectoral Co-A coupling) | ATP + CoA + H+ + ocdca -> PPi + AMP + strcoa | cytosol | 6.2.1.3 | - | -
G3POA_BS | Glycerol-3-phosphate + 0.1 Palmitoyl-CoA + 0.03 strcoa + 0.03 Myristoyl-CoA + 0.07 fa11coa + 0.17 fa12coa + 0.01 fa1coa + 0.2 fa3coa + 0.34 fa4coa + 0.05 fa6coa <-> CoA + 0.01 1ag3p_BS | cytosol | 2.3.1.15 | - | -
glycerol-3-phosphate O-acyltransferase | Glycerol-3-phosphate + 0.1 Palmitoyl-CoA + 0.03 strcoa + 0.03 Myristoyl-CoA + 0.07 Iso-C17:0 CoA + 0.17 Anteiso-C17:0 CoA + 0.01 Iso-C14:0 CoA + 0.2 Iso-C15:0 CoA + 0.34 Anteiso-C15:0 CoA + 0.05 Iso-C16:0 CoA <-> CoA + 0.01 1ag3p_BS | cytosol | 2.3.1.15 | - | -
stearoyl-1-acylglycerol-3-phosphate O-acyltransferase | strcoa + 1-octadecanoyl-sn-glycerol 3-phosphate -> CoA + 1,2-dioctadecanoyl-sn-glycerol 3-phosphate | cytosol | 2.3.1.51 | - | -
Phospholipase A1 (phosphatidate, n-C18:0) (periplasm) | H2O + 1,2-dioctadecanoyl-sn-glycerol 3-phosphate -> H+ + ocdca + 2-octadecanoyl-sn-glycerol 3-phosphate | cytosol | 3.1.1.32 | - | -
Phospholipase A2 (phosphatidylethanolamine, n-C18:0) (periplasm) | H2O + phosphatidylethanolamine dioctadecanoyl <-> 3 H+ + ocdca + L-2-Lysophosphatidylethanolamine | cytosol | 3.1.1.4 | - | -
Lysophospholipase L1 (2-acylglycerophosphoethanolamine, n-C18:0) (periplasm) | H2O + H+ + L-2-Lysophosphatidylethanolamine -> Glycerophosphoethanolamine + ocdca | cytosol | 3.1.1.5 | - | -
Lysophospholipase L1 (2-acylglycerophosphoethanolamine, n-C18:1) (periplasm) | H2O + L-2-Lysophosphatidylethanolamine -> H+ + Glycerophosphoethanolamine + octadecenoate | cytosol | 3.1.1.5 | - | -
fatty-acid-CoA ligase (octadecenoate transport via vectoral Co-A coupling) | ATP + CoA + H+ + octadecenoate -> PPi + AMP + Octadecenoyl-CoA | cytosol | 6.2.1.3 | - | -
Lysophospholipase L2 (2-acylglycerophosphotidate, n-C18:0) | H2O + 2-octadecanoyl-sn-glycerol 3-phosphate -> H+ + Glycerol-3-phosphate + ocdca | cytosol | 3.1.1.5 | - | -
glycerol-3-phosphate acyltransferase (C12:0) | Glycerol-3-phosphate + Dodecanoyl-ACP -> ACP + 1-dodecanoyl-sn-glycerol 3-phosphate | cytosol | 2.3.1.15 | - | -
1-tetradec-7-enoyl-sn-glycerol 3-phosphate O-acyltransferase (n-C14:1) | Tetradecenoyl-ACP + 1-tetradec-7-enoyl-sn-glycerol 3-phosphate <-> ACP + 1,2-ditetradec-7-enoyl-sn-glycerol 3-phosphate | cytosol | 2.3.1.51 | - | -
1-octadec-7-enoyl-sn-glycerol 3-phosphate O-acyltransferase (n-C18:1) | Octadecenoyl-ACP + 1-octadec-11-enoyl-sn-glycerol 3-phosphate <-> ACP + 1,2-dioctadec-11-enoyl-sn-glycerol 3-phosphate | cytosol | 2.3.1.51 | - | -
glycerol-3-phosphate acyltransferase (C14:1) | Glycerol-3-phosphate + Tetradecenoyl-ACP <-> ACP + 1-tetradec-7-enoyl-sn-glycerol 3-phosphate | cytosol | 2.3.1.15 | - | -
glycerol-3-phosphate acyltransferase (C18:1) | Glycerol-3-phosphate + Octadecenoyl-ACP <-> ACP + 1-octadec-11-enoyl-sn-glycerol 3-phosphate | cytosol | 2.3.1.15 | - | -
Lysophospholipase L1 (2-acylglycerophosphotidate, n-C18:1) (periplasm) | H2O + 1-octadec-11-enoyl-sn-glycerol 3-phosphate -> H+ + Glycerol-3-phosphate + octadecenoate | cytosol | 3.1.1.5 | - | -
glycerol-3-phosphate acyltransferase (C14:0) | Glycerol-3-phosphate + Myristoyl-ACP -> ACP + 1-tetradecanoyl-sn-glycerol 3-phosphate | cytosol | 2.3.1.15 | - | -
1-tetradecanoyl-sn-glycerol 3-phosphate O-acyltransferase (n-C14:0) | Myristoyl-ACP + 1-tetradecanoyl-sn-glycerol 3-phosphate -> ACP + 1,2-ditetradecanoyl-sn-glycerol 3-phosphate | cytosol | 2.3.1.51 | - | -
Phospholipase A1 (phosphatidate, n-C14:0) (periplasm) | H2O + 1,2-ditetradecanoyl-sn-glycerol 3-phosphate -> H+ + Myristic acid + 2-tetradecanoyl-sn-glycerol 3-phosphate | cytosol | 3.1.1.32 | - | -
Lysophospholipase L2 (2-acylglycerophosphotidate, n-C14:0) | H2O + 2-tetradecanoyl-sn-glycerol 3-phosphate -> H+ + Glycerol-3-phosphate + Myristic acid | cytosol | 3.1.1.5 | - | -
glycerol-3-phosphate acyltransferase (C16:0) | Glycerol-3-phosphate + Palmitoyl-ACP -> ACP + 1-hexadecanoyl-sn-glycerol 3-phosphate | cytosol | 2.3.1.15 | - | -
1-hexadecanoyl-sn-glycerol 3-phosphate O-acyltransferase (n-C16:0) | Palmitoyl-ACP + 1-hexadecanoyl-sn-glycerol 3-phosphate -> ACP + 1,2-dihexadecanoyl-sn-glycerol 3-phosphate | cytosol | 2.3.1.51 | - | -
Phospholipase A1 (phosphatidate, n-C16:0) (periplasm) | H2O + 1,2-dihexadecanoyl-sn-glycerol 3-phosphate -> H+ + Palmitate + 2-hexadecanoyl-sn-glycerol 3-phosphate | cytosol | 3.1.1.32 | - | -
Lysophospholipase L2 (2-acylglycerophosphotidate, n-C16:0) | H2O + 2-hexadecanoyl-sn-glycerol 3-phosphate -> H+ + Glycerol-3-phosphate + Palmitate | cytosol | 3.1.1.5 | - | -
glycerol-3-phosphate acyltransferase (C16:1) | Glycerol-3-phosphate + Hexadecenoyl-ACP -> ACP + 1-hexadec-9-enoyl-sn-glycerol 3-phosphate | cytosol | 2.3.1.15 | - | -
1-hexadec-7-enoyl-sn-glycerol 3-phosphate O-acyltransferase (n-C16:1) | Hexadecenoyl-ACP + 1-hexadec-9-enoyl-sn-glycerol 3-phosphate -> ACP + 1,2-dihexadec-9-enoyl-sn-glycerol 3-phosphate | cytosol | 2.3.1.51 | - | -
Phospholipase A1 (phosphatidate, n-C16:1) (periplasm) | H2O + 1,2-dihexadec-9-enoyl-sn-glycerol 3-phosphate -> H+ + hexadecenoate + 2-hexadec-9-enoyl-sn-glycerol 3-phosphate | cytosol | 3.1.1.32 | - | -
Lysophospholipase L2 (2-acylglycerophosphotidate, n-C16:1) | H2O + 2-hexadec-9-enoyl-sn-glycerol 3-phosphate -> H+ + Glycerol-3-phosphate + hexadecenoate | cytosol | 3.1.1.5 | - | -
glycerol-3-phosphate acyltransferase (C18:0) | Glycerol-3-phosphate + Octadecanoyl-ACP -> ACP + 1-octadecanoyl-sn-glycerol 3-phosphate | cytosol | 2.3.1.15 | - | -
1-octadecanoyl-sn-glycerol 3-phosphate O-acyltransferase (n-C18:0) | Octadecanoyl-ACP + 1-octadecanoyl-sn-glycerol 3-phosphate -> ACP + 1,2-dioctadecanoyl-sn-glycerol 3-phosphate | cytosol | 2.3.1.51 | - | -
Phospholipase A2 (phosphatidate, n-C18:0) (periplasm) | H2O + 1,2-dioctadecanoyl-sn-glycerol 3-phosphate -> H+ + ocdca + 1-octadecanoyl-sn-glycerol 3-phosphate | cytosol | 3.1.1.4 | - | -
Lysophospholipase L1 (2-acylglycerophosphotidate, n-C18:0) (periplasm) | H2O + 1-octadecanoyl-sn-glycerol 3-phosphate -> H+ + Glycerol-3-phosphate + ocdca | cytosol | 3.1.1.5 | - | -
palmitoyl-glycerol-3-phosphate O-acyltransferase | Glycerol-3-phosphate + Palmitoyl-CoA -> CoA + 1-hexadecanoyl-sn-glycerol 3-phosphate | cytosol | 2.3.1.15 | - | -
Lysophospholipase L1 (2-acylglycerophosphotidate, n-C16:0) (periplasm) | H2O + 1-hexadecanoyl-sn-glycerol 3-phosphate -> H+ + Glycerol-3-phosphate + Palmitate | cytosol | 3.1.1.5 | - | -
myristoyl-glycerol-3-phosphate O-acyltransferase | Glycerol-3-phosphate + Myristoyl-CoA -> CoA + 1-tetradecanoyl-sn-glycerol 3-phosphate | cytosol | 2.3.1.15 | - | -
Lysophospholipase L1 (2-acylglycerophosphotidate, n-C14:0) (periplasm) | H2O + 1-tetradecanoyl-sn-glycerol 3-phosphate -> H+ + Glycerol-3-phosphate + Myristic acid | cytosol | 3.1.1.5 | - | -
isoheptadecanoyl-glycerol-3-phosphate O-acyltransferase | Glycerol-3-phosphate + fa11coa -> CoA + 1-isoheptadecanoyl-sn-glycerol 3-phosphate | cytosol | 2.3.1.15 | - | -
isoheptadecanoyl-1-acylglycerol-3-phosphate O-acyltransferase | fa11coa + 1-isoheptadecanoyl-sn-glycerol 3-phosphate -> CoA + 1,2-diisoheptadecanoyl-sn-glycerol 3-phosphate | cytosol | 2.3.1.51 | - | -
isoheptadecanoyl-phosphatidate cytidylyltransferase | CTP + 1,2-diisoheptadecanoyl-sn-glycerol 3-phosphate <-> PPi + CDP-1,2-diisoheptadecanoylglycerol | cytosol | 2.7.7.41 | - | -
isoheptadecanoyl-CDPdiacylglycerol-serine O-phosphatidyltransferase | L-Serine + CDP-1,2-diisoheptadecanoylglycerol -> CMP + H+ + Diisoheptadecanoylphosphatidylserine | cytosol | 2.7.8.8 | - | -
anteisoheptadecanoyl-glycerol-3-phosphate O-acyltransferase | Glycerol-3-phosphate + fa12coa -> CoA + 1-anteisoheptadecanoyl-sn-glycerol 3-phosphate | cytosol | 2.3.1.15 | - | -
anteisoheptadecanoyl-1-acylglycerol-3-phosphate O-acyltransferase | fa12coa + 1-anteisoheptadecanoyl-sn-glycerol 3-phosphate -> CoA + 1,2-dianteisoheptadecanoyl-sn-glycerol 3-phosphate | cytosol | 2.3.1.51 | - | -
anteisoheptadecanoyl-phosphatidate cytidylyltransferase | CTP + 1,2-dianteisoheptadecanoyl-sn-glycerol 3-phosphate <-> PPi + CDP-1,2-dianteisoheptadecanoylglycerol | cytosol | 2.7.7.41 | - | -
anteisoheptadecanoyl-CDPdiacylglycerol-serine O-phosphatidyltransferase | L-Serine + CDP-1,2-dianteisoheptadecanoylglycerol -> CMP + H+ + Dianteisoheptadecanoylphosphatidylserine | cytosol | 2.7.8.8 | - | -
isotetradecanoyl-glycerol-3-phosphate O-acyltransferase | Glycerol-3-phosphate + fa1coa -> CoA + 1-isotetradecanoyl-sn-glycerol 3-phosphate | cytosol | 2.3.1.15 | - | -
isotetradecanoyl-1-acylglycerol-3-phosphate O-acyltransferase | fa1coa + 1-isotetradecanoyl-sn-glycerol 3-phosphate -> CoA + 1,2-diisotetradecanoyl-sn-glycerol 3-phosphate | cytosol | 2.3.1.51 | - | -
isotetradecanoyl-phosphatidate cytidylyltransferase | CTP + 1,2-diisotetradecanoyl-sn-glycerol 3-phosphate <-> PPi + CDP-1,2-diisotetradecanoylglycerol | cytosol | 2.7.7.41 | - | -
isotetradecanoyl-CDPdiacylglycerol-serine O-phosphatidyltransferase | L-Serine + CDP-1,2-diisotetradecanoylglycerol -> CMP + H+ + Diisotetradecanoylphosphatidylserine | cytosol | 2.7.8.8 | - | -
isopentadecanoyl-glycerol-3-phosphate O-acyltransferase | Glycerol-3-phosphate + fa3coa -> CoA + 1-isopentadecanoyl-sn-glycerol 3-phosphate | cytosol | 2.3.1.15 | - | -
isopentadecanoyl-1-acylglycerol-3-phosphate O-acyltransferase | fa3coa + 1-isopentadecanoyl-sn-glycerol 3-phosphate -> CoA + 1,2-diisopentadecanoyl-sn-glycerol 3-phosphate | cytosol | 2.3.1.51 | - | -
isopentadecanoyl-phosphatidate cytidylyltransferase | CTP + 1,2-diisopentadecanoyl-sn-glycerol 3-phosphate <-> PPi + CDP-1,2-diisopentadecanoylglycerol | cytosol | 2.7.7.41 | - | -